Cell cycle organisation > germline development > embryogenesis > E3 ubiquitin protein ligase (RHF)
Zoysia japonica ssp. nagirizaki, MapMan bin assignment (PLAZA 5.0)

Identifier: 13.7.4.4
Parent bin: Cell cycle organisation > germline development > embryogenesis

Genes assigned to this bin (2):
- Zjn_sc00013.1.g06590.1.sm.mkhc
- Zjn_sc00014.1.g06860.1.sm.mkhc
